AMP biosynthesis via salvage pathway in Ophiostoma piceae UAMH 11346

Class: Purine metabolism. Proteins placed by automatic annotation (unreviewed entries).

Sub-pathway: AMP from adenine
Step 1 of 1: adenine phosphoribosyltransferase (EC 2.4.2.7). Genes: F503_02798 (S3BXI0)
  AMP + diphosphate = 5-phospho-alpha-D-ribose 1-diphosphate + adenine [RHEA:16609]

Sub-pathway: AMP from adenosine
Step 1 of 1: adenosine kinase (EC 2.7.1.20). Genes: F503_04565 (S3CQV4)
  adenosine + ATP = AMP + ADP + H(+) [RHEA:20824]
